A KEGG organism pathway
Organism: Anaeromyxobacter oryzae (Prokaryotes > Bacteria > Myxococcota > Anaeromyxobacter)
Genes are placed on KEGG's reference pathway by orthology. The organism may not use every step.

## Reactions
3-Hydroxy-3-(4-methylpent-3-en-1-yl)glutaryl-CoA => 7-Methyl-3-oxo-6-octenoyl-CoA. 3-Hydroxy-3-(4-methylpent-3-en-1-yl)glutaryl-CoA <=> 7-Methyl-3-oxo-6-octenoyl-CoA + Acetate (R08090, EC 4.1.3.4). Catalysed by hydroxymethylglutaryl-CoA lyase: mvaB (AMOR_55000).
7-Methyl-3-oxo-6-octenoyl-CoA => 5-Methylhex-4-enoyl-CoA. 7-Methyl-3-oxo-6-octenoyl-CoA + CoA <=> 5-Methylhex-4-enoyl-CoA + Acetyl-CoA (R08091, EC 2.3.1.16). Catalysed by acetyl-CoA acyltransferase: AMOR_05010, fadI (AMOR_20480).
(2E)-5-Methylhexa-2,4-dienoyl-CoA => 3-Hydroxy-5-methylhex-4-enoyl-CoA. (2E)-5-Methylhexa-2,4-dienoyl-CoA + H2O <=> 3-Hydroxy-5-methylhex-4-enoyl-CoA (R08093, EC 4.2.1.17). Catalysed by 3-hydroxyacyl-CoA dehydrogenase / enoyl-CoA hydratase / 3-hydroxybutyryl-CoA epimerase: fadJ (AMOR_20470).
3-Hydroxy-5-methylhex-4-enoyl-CoA => 5-Methyl-3-oxo-4-hexenoyl-CoA. 3-Hydroxy-5-methylhex-4-enoyl-CoA + NAD+ <=> 5-Methyl-3-oxo-4-hexenoyl-CoA + NADH + H+ (R08094, EC 1.1.1.35). Catalysed by 3-hydroxyacyl-CoA dehydrogenase / enoyl-CoA hydratase / 3-hydroxybutyryl-CoA epimerase: fadJ.
5-Methyl-3-oxo-4-hexenoyl-CoA => 3-Methylcrotonyl-CoA. 5-Methyl-3-oxo-4-hexenoyl-CoA + CoA <=> 3-Methylcrotonyl-CoA + Acetyl-CoA (R08095, EC 2.3.1.16). Catalysed by acetyl-CoA acyltransferase: AMOR_05010, fadI.
cis-2-Methyl-5-isopropylhexa-2,5-dienoyl-CoA => 3-Hydroxy-2,6-dimethyl-5-methylene-heptanoyl-CoA. cis-2-Methyl-5-isopropylhexa-2,5-dienoyl-CoA + H2O <=> 3-Hydroxy-2,6-dimethyl-5-methylene-heptanoyl-CoA (R06411, EC 4.2.1.17). Catalysed by 3-hydroxyacyl-CoA dehydrogenase / enoyl-CoA hydratase / 3-hydroxybutyryl-CoA epimerase: fadJ.
trans-2-Methyl-5-isopropylhexa-2,5-dienoyl-CoA => 3-Hydroxy-2,6-dimethyl-5-methylene-heptanoyl-CoA. trans-2-Methyl-5-isopropylhexa-2,5-dienoyl-CoA + H2O <=> 3-Hydroxy-2,6-dimethyl-5-methylene-heptanoyl-CoA (R06412, EC 4.2.1.17). Catalysed by 3-hydroxyacyl-CoA dehydrogenase / enoyl-CoA hydratase / 3-hydroxybutyryl-CoA epimerase: fadJ.
Links (R)-(+)-Citronellal and Citronellate. (R)-(+)-Citronellal + NAD+ + H2O <=> Citronellate + NADH + H+ (R08087, EC 1.2.1.-). Catalysed by citronellol/citronellal dehydrogenase: AMOR_16730.
Links (S)-(-)-Citronellal and Citronellate. (S)-(-)-Citronellal + NAD+ + H2O <=> Citronellate + NADH + H+ (R08096, EC 1.2.1.-). Catalysed by citronellol/citronellal dehydrogenase: AMOR_16730.
Links beta-Citronellol and (R)-(+)-Citronellal. beta-Citronellol + NAD+ <=> (R)-(+)-Citronellal + NADH + H+ (R10125, EC 1.1.1.-). Catalysed by citronellol/citronellal dehydrogenase: AMOR_16730.
Links (-)-Citronellol and (S)-(-)-Citronellal. (-)-Citronellol + NAD+ <=> (S)-(-)-Citronellal + NADH + H+ (R10126, EC 1.1.1.-). Catalysed by citronellol/citronellal dehydrogenase: AMOR_16730.

The pathway described above: Pinene, camphor and geraniol degradation - Anaeromyxobacter oryzae
KEGG pathway aory00907
Class: Metabolism > Metabolism of terpenoids and polyketides
